Organism: Adlercreutzia equolifaciens subsp. celatus DSM 18785. Proteins placed by automatic annotation (unreviewed entries).

Other members. Genes: DMP10_10920 (A0A3N0ANM6)

Pathway: Fe-Mo cofactor biosynthesis (cofactor biosynthesis) in Adlercreutzia equolifaciens subsp. celatus DSM 18785.
